L-arabinan degradation in Segatella salivae DSM 15606

Class: Glycan metabolism. Proteins placed by automatic annotation (unreviewed entries).

Other members. Genes: HMPREF9420_2156 (E6MRN8)
